Pathway: Propanoate metabolism - Shewanella bicestrii
KEGG pathway sbj00640
Organism: Shewanella bicestrii (Prokaryotes > Bacteria > other Gammaproteobacteria > Shewanella)
The steps and any description are KEGG's general ones. This genome's genes are matched to them by orthology.
Class: Metabolism > Carbohydrate metabolism

Methylcitrate cycle (module M00982, complete in this genome):
1. Oxaloacetate + Propanoyl-CoA <=> 2-Methylcitrate. 2-Methylcitrate + CoA <=> Propanoyl-CoA + Oxaloacetate + H2O (R00931, EC 2.3.3.5). Catalysed by 2-methylcitrate synthase: CF168_01635.
2. 2-Methylcitrate => 2-Methyl-trans-aconitate. 2-Methylcitrate <=> 2-Methyl-trans-aconitate + H2O (R11263, EC 4.2.1.117). Catalysed by 2-methylcitrate dehydratase (2-methyl-trans-aconitate forming): CF168_01630.
3. 2-Methyl-trans-aconitate <=> (Z)-But-2-ene-1,2,3-tricarboxylate (R11264, EC 5.3.3.-). Catalysed by 2-methylaconitate isomerase: prpF (CF168_01625).
4. (Z)-But-2-ene-1,2,3-tricarboxylate <=> (2S,3R)-3-Hydroxybutane-1,2,3-tricarboxylate. (2S,3R)-3-Hydroxybutane-1,2,3-tricarboxylate <=> (Z)-But-2-ene-1,2,3-tricarboxylate + H2O (R04425, EC 4.2.1.99). Catalysed by aconitate hydratase 2 / 2-methylisocitrate dehydratase: acnB (CF168_18655).
5. (2S,3R)-3-Hydroxybutane-1,2,3-tricarboxylate <=> Succinate. (2S,3R)-3-Hydroxybutane-1,2,3-tricarboxylate <=> Pyruvate + Succinate (R00409, EC 4.1.3.30). Catalysed by isocitrate/methylisocitrate lyase: CF168_06190; methylisocitrate lyase: CF168_01640.
6. Succinate => Fumarate. Quinone + Succinate <=> Hydroquinone + Fumarate (R02164, EC 1.3.5.1). Catalysed by succinate dehydrogenase flavoprotein subunit: CF168_12185; succinate dehydrogenase iron-sulfur subunit: sdhB (CF168_12180); succinate dehydrogenase cytochrome b subunit: CF168_12195; succinate dehydrogenase membrane anchor subunit: sdhD (CF168_12190).
7. Fumarate => (S)-Malate. (S)-Malate <=> Fumarate + H2O (R01082, EC 4.2.1.2). Catalysed by fumarate hydratase, class I: CF168_09310.
8. (S)-Malate => Oxaloacetate. (S)-Malate + NAD+ <=> Oxaloacetate + NADH + H+ (R00342, EC 1.1.1.37). Catalysed by malate dehydrogenase: CF168_03240.

Further reactions:
* Propenoyl-CoA <=> 3-Hydroxypropionyl-CoA. 3-Hydroxypropionyl-CoA <=> Propenoyl-CoA + H2O (R03045, EC 4.2.1.17). Catalysed by 3-hydroxyacyl-CoA dehydrogenase / enoyl-CoA hydratase / 3-hydroxybutyryl-CoA epimerase: fadJ (CF168_13465); 3-hydroxyacyl-CoA dehydrogenase / enoyl-CoA hydratase / 3-hydroxybutyryl-CoA epimerase / enoyl-CoA isomerase: fadB (CF168_00125).
* 3-Oxopropanoate => Acetyl-CoA. 3-Oxopropanoate + CoA + NAD+ <=> Acetyl-CoA + CO2 + NADH + H+ (R00705, EC 1.2.1.18, 1.2.1.27). Catalysed by malonate-semialdehyde dehydrogenase (acetylating) / methylmalonate-semialdehyde dehydrogenase: mmsA (CF168_05310), mmsA (CF168_07045).
* 3-Oxopropanoate => Acetyl-CoA. 3-Oxopropanoate + CoA + NADP+ <=> Acetyl-CoA + CO2 + NADPH + H+ (R00706, EC 1.2.1.18). Catalysed by malonate-semialdehyde dehydrogenase (acetylating) / methylmalonate-semialdehyde dehydrogenase: mmsA.
* Propanoyl-CoA <=> Propionyladenylate. Propionyladenylate + CoA <=> AMP + Propanoyl-CoA (R00926, EC 6.2.1.1, 6.2.1.17). Catalysed by acetyl-CoA synthetase: acs (CF168_08315); propionyl-CoA synthetase: prpE (CF168_12355).
* Propionyladenylate <=> Propanoate. ATP + Propanoate <=> Diphosphate + Propionyladenylate (R01354, EC 6.2.1.1, 6.2.1.17). Catalysed by acetyl-CoA synthetase: acs; propionyl-CoA synthetase: prpE.
* Propanoyl phosphate <=> Propanoyl-CoA. Propanoyl-CoA + Orthophosphate <=> Propanoyl phosphate + CoA (R00921, EC 2.3.1.8). Catalysed by phosphate acetyltransferase: CF168_13015.
* 2-Oxobutanoate <=> Propanoyl-CoA. 2-Oxobutanoate + CoA <=> Propanoyl-CoA + Formate (R06987, EC 2.3.1.54). Catalysed by formate C-acetyltransferase: pflB (CF168_12995).
* Thiamin diphosphate + 2-Oxobutanoate => 2-(alpha-Hydroxypropyl)thiamine diphosphate. 2-Oxobutanoate + Thiamin diphosphate <=> 2-(alpha-Hydroxypropyl)thiamine diphosphate + CO2 (R10996, EC 1.2.4.4). Catalysed by 2-oxoisovalerate dehydrogenase E1 component subunit alpha: CF168_10095; 2-oxoisovalerate dehydrogenase E1 component subunit beta: CF168_10100.
* 2-(alpha-Hydroxypropyl)thiamine diphosphate + Enzyme N6-(lipoyl)lysine <=> Enzyme N6-(S-propyldihydrolipoyl)lysine + Thiamin diphosphate (R10997, EC 1.2.4.4). Catalysed by 2-oxoisovalerate dehydrogenase E1 component subunit alpha: CF168_10095; 2-oxoisovalerate dehydrogenase E1 component subunit beta: CF168_10100.
* Enzyme N6-(S-propyldihydrolipoyl)lysine => Enzyme N6-(dihydrolipoyl)lysine + Propanoyl-CoA. Propanoyl-CoA + Enzyme N6-(dihydrolipoyl)lysine <=> CoA + Enzyme N6-(S-propyldihydrolipoyl)lysine (R10998, EC 2.3.1.168). Catalysed by 2-oxoisovalerate dehydrogenase E2 component (dihydrolipoyl transacylase): CF168_10105.
* Enzyme N6-(dihydrolipoyl)lysine => Enzyme N6-(lipoyl)lysine. Enzyme N6-(dihydrolipoyl)lysine + NAD+ <=> Enzyme N6-(lipoyl)lysine + NADH + H+ (R07618, EC 1.8.1.4). Catalysed by dihydrolipoyl dehydrogenase: lpdA (CF168_18680).
* Propanoate <=> Propanoyl phosphate. ATP + Propanoate <=> ADP + Propanoyl phosphate (R01353, EC 2.7.2.1). Catalysed by acetate kinase: CF168_13010.
* 3-Oxopropanoate <=> beta-Alanine. L-Alanine + 3-Oxopropanoate <=> Pyruvate + beta-Alanine (R00907, EC 2.6.1.18). Catalysed by beta-alanine--pyruvate transaminase: CF168_05315.
* beta-Alanine <=> 3-Oxopropanoate. beta-Alanine + 2-Oxoglutarate <=> 3-Oxopropanoate + L-Glutamate (R00908, EC 2.6.1.19). Catalysed by 4-aminobutyrate aminotransferase / (S)-3-amino-2-methylpropionate transaminase / 5-aminovalerate transaminase: CF168_05390.
* Acetyl-CoA => Malonyl-CoA. ATP + Acetyl-CoA + HCO3- <=> ADP + Orthophosphate + Malonyl-CoA (R00742, EC 6.4.1.2). Catalysed by acetyl-CoA carboxylase biotin carboxyl carrier protein: accB (CF168_18275).
* (S)-Methylmalonate semialdehyde => Propanoyl-CoA. (S)-Methylmalonate semialdehyde + CoA + NAD+ <=> Propanoyl-CoA + CO2 + NADH + H+ (R00935, EC 1.2.1.27). Catalysed by malonate-semialdehyde dehydrogenase (acetylating) / methylmalonate-semialdehyde dehydrogenase: mmsA.
* Succinate <=> Succinyl-CoA. ATP + Succinate + CoA <=> ADP + Orthophosphate + Succinyl-CoA (R00405, EC 6.2.1.5). Catalysed by succinyl-CoA synthetase alpha subunit: CF168_12160; succinyl-CoA synthetase beta subunit: CF168_12165.
* Methylglyoxal => Hydroxyacetone. Methylglyoxal + NADPH + H+ <=> Hydroxyacetone + NADP+ (R02528, EC 1.1.1.-). Catalysed by NADP-dependent alcohol dehydrogenase: CF168_19545.

Modules complete in this genome:
* Methylcitrate cycle (M00982)
